Organism: Oryza sativa ssp. japonica
Source: MapMan bin assignment (PLAZA 5.0)

Genes assigned to this bin (6):
- LOC4329718 (polyadenylate-binding protein RBP47)
- LOC4331788 (polyadenylate-binding protein RBP47B')
- LOC4333283 (RNA-binding protein L-like)
- LOC4337064 (RNA-binding protein L-like)
- LOC4344847 (RNA-binding protein L-like)
- LOC4347299 (polyadenylate-binding protein RBP47)

MapMan bin: RNA processing > mRNA sequestration > mRNA-binding regulatory factor (RBP45/47)
Identifier: 16.8.4
Parent bin: RNA processing > mRNA sequestration
